# Campylobacter concisus CCONP22O4

Carbohydrate-active enzymes of this genome, by CAZy family (locus or protein name [GenBank protein]).
Taxonomy ID: 199
Lineage: cellular organisms; Bacteria; Pseudomonadati; Campylobacterota; Epsilonproteobacteria; Campylobacterales; Campylobacteraceae; Campylobacter
Glycoside Hydrolases (GH) in 8 proteins; GlycosylTransferases (GT) in 33 proteins; Polysaccharide Lyases (PL) in 1 proteins; Carbohydrate Esterases (CE) in 1 proteins; Carbohydrate-Binding Modules (CBM) in 1 proteins

GH3 (1): MTT10_05230 [YDA54936.1]
GH19 (2): MTT10_07485 [YDA55351.1]; MTT10_07520 (fragment) [YDA55358.1]
GH23 (1): MTT10_02970 [YDA56255.1]
GH23+CBM50+CBM50 (1): MTT10_02885 [YDA56240.1]
GHnc (3): MTT10_08165 (fragment) [YDA55486.1]; MTT10_02890 [YDA56241.1]; MTT10_05045 (MltG) [YDA54901.1]
GT2 (5): MTT10_00655 [YDA55830.1]; MTT10_07335 [YDA55322.1]; MTT10_00680 [YDA55834.1]; MTT10_07600 [YDA55374.1]; MTT10_07560 [YDA55366.1]
GT4 (10): MTT10_00670 [YDA55832.1]; MTT10_07310 (PglA) [YDA55317.1]; MTT10_07330 [YDA55321.1]; MTT10_07325 [YDA55320.1]; MTT10_07595 [YDA55373.1]; MTT10_00675 [YDA55833.1]; MTT10_02160 [YDA56105.1]; MTT10_00650 [YDA55829.1]; MTT10_07320 [YDA55319.1]; MTT10_07570 [YDA55368.1]
GT9 (3): MTT10_02165 (WaaF) [YDA56106.1]; MTT10_07550 (WaaC) [YDA55364.1]; MTT10_07565 (RfaQ) [YDA55367.1]
GT19 (1): MTT10_07230 (LpxB) [YDA55302.1]
GT25 (2): MTT10_07585 [YDA55371.1]; MTT10_07340 [YDA55323.1]
GT28 (1): MTT10_04820 (MurG) [YDA54858.1]
GT30 (1): MTT10_04490 (WaaA) [YDA56539.1]
GT51 (2): MTT10_06125 [YDA55094.1]; MTT10_04870 (PbpC) [YDA54868.1]
GT66 (2): MTT10_07315 [YDA55318.1]; MTT10_07350 [YDA55325.1]
GT119 (2): MTT10_04825 [YDA54859.1]; MTT10_06965 [YDA55249.1]
GT121 (1): MTT10_07605 [YDA55375.1]
GTnc (2): MTT10_08190 (PseG) [YDA55491.1]; MTT10_00170 [YDA55738.1]
GTnc+GTnc (1): MTT10_00165 [YDA55737.1]
PL1 (1): MTT10_02075 [YDA56089.1]
CE11 (1): MTT10_02380 (LpxC) [YDA56147.1]